Organism: Schrenkiella parvula
Source: MapMan bin assignment (PLAZA 5.0)

Genes assigned to this bin (3):
- Sp1g21890
- Sp5g24740
- Sp2g17520

MapMan bin: Protein biosynthesis > ribosome biogenesis > large ribosomal subunit (LSU) > LSU proteome > component RPL34
Identifier: 17.1.2.1.34
Parent bin: Protein biosynthesis > ribosome biogenesis > large ribosomal subunit (LSU) > LSU proteome
